A KEGG organism pathway
Organism: Sagittula sp. MA-2 (Prokaryotes > Bacteria > Alphaproteobacteria > Sagittula)
The steps and any description are KEGG's general ones. This genome's genes are matched to them by orthology.

## Reactions
  UDP-glucose => UDP-6-sulfoquinovose. UDP-glucose + Sulfite <=> UDP-6-sulfoquinovose + H2O (R05775, EC 3.13.1.1). Catalysed by UDP-sulfoquinovose synthase: QNI11_12465.
  6-Dehydro-D-glucose => D-Glucose. D-Glucose + NADP+ <=> 6-Dehydro-D-glucose + NADPH + H+ (R12997, EC 1.1.1.432). Catalysed by 6-dehydroglucose reductase: QNI11_00870.
  Links 2-Oxo-3-hydroxypropane-1-sulfonate and (R)-2,3-Dihydroxypropane-1-sulfonate. 2-Oxo-3-hydroxypropane-1-sulfonate + NADH + H+ <=> (R)-2,3-Dihydroxypropane-1-sulfonate + NAD+ (R13575, EC 1.1.1.-). Catalysed by (R)-2,3-Dihydroxypropane-1-sulfonate 2-dehydrogenase: QNI11_23995.
  Links (R)-2,3-Dihydroxypropane-1-sulfonate and (2R)-3-Sulfolactate. (R)-2,3-Dihydroxypropane-1-sulfonate + 2 NAD+ + H2O <=> (2R)-3-Sulfolactate + 2 NADH + 2 H+ (R09545, EC 1.1.1.308). Catalysed by sulfopropanediol 3-dehydrogenase: hisD (QNI11_12995).
  (2R)-3-Sulfolactate <=> 3-Sulfopyruvate. (2R)-3-Sulfolactate + NAD+ <=> 3-Sulfopyruvate + NADH + H+ (R07136, EC 1.1.1.37). Catalysed by malate dehydrogenase: mdh (QNI11_04560).

## Other genes on the map
  QNI11_00875: LLM class flavin-dependent oxidoreductase [K26058; EC 1.14.14.181]
  QNI11_00865: flavin reductase family protein [K28637; EC 1.5.1.42]

This pathway is Sulfoquinovose metabolism - Sagittula sp. MA-2.
KEGG pathway sagz00566

## Modules complete in this genome
  Sulfoquinovose degradation, sulfoquinovose => glucose (M01051)
